Organism: Ectothiorhodospira marina. Proteins placed by automatic annotation (unreviewed entries).

Sub-pathway: malonyl-CoA from acetyl-CoA
Step 1 of 1: biotin carboxylase (EC 6.3.4.14). Genes: SAMN05444515_103180 (A0A1H7ILZ0), SAMN05444515_10848 (A0A1H7LU93)
  N(6)-biotinyl-L-lysyl-[protein] + hydrogencarbonate + ATP = N(6)-carboxybiotinyl-L-lysyl-[protein] + ADP + phosphate + H(+) [RHEA:13501]
Step 1 of 1: acetyl-CoA carboxytransferase (EC 2.1.3.15). Genes: accA (SAMN05444515_10684, A0A1H7KR70), accD (SAMN05444515_11195, A0A1H7ND77)
  N(6)-carboxybiotinyl-L-lysyl-[protein] + acetyl-CoA = N(6)-biotinyl-L-lysyl-[protein] + malonyl-CoA [RHEA:54728]

Pathway: malonyl-CoA biosynthesis (lipid metabolism) in Ectothiorhodospira marina.
